L-methionine biosynthesis via salvage pathway in Bifidobacterium hapali

Class: Amino-acid biosynthesis. Proteins placed by automatic annotation (unreviewed entries).

Other members. Genes: BHAP_1794 (A0A261FWR9)
